CTP biosynthesis via de novo pathway in Marinobacter salinexigens

Class: Pyrimidine metabolism. Proteins placed by automatic annotation (unreviewed entries).

Sub-pathway: UDP from UMP (UMPK route)
Step 1 of 1: UMP kinase (EC 2.7.4.22). Genes: pyrH (FWJ25_17185, A0A5B0VAR1)
  UMP + ATP = UDP + ADP [RHEA:24400]

Sub-pathway: CTP from UDP
Step 2 of 2: CTP synthase (glutamine hydrolyzing) (EC 6.3.4.2). Genes: pyrG (FWJ25_09810, A0A5B0VHX7)
  UTP + L-glutamine + ATP + H2O = CTP + L-glutamate + ADP + phosphate + 2 H(+) [RHEA:26426]
  UTP + NH4(+) + ATP = CTP + ADP + phosphate + 2 H(+) [RHEA:16597]
  L-glutamine + H2O = L-glutamate + NH4(+) [RHEA:15889]
